A KEGG organism pathway
Organism: Gilvimarinus japonicus (Prokaryotes > Bacteria > other Gammaproteobacteria > Gilvimarinus)
The steps and any description are KEGG's general ones. This genome's genes are matched to them by orthology.
Only part of this genome's gene assignments is listed here.

Genes
  cysE_1 (R50076_23250): serine O-acetyltransferase [K00640; EC 2.3.1.30]
  cysE_2 (R50076_30430): serine O-acetyltransferase [K00640; EC 2.3.1.30]

This pathway is Exopolysaccharide biosynthesis - Gilvimarinus japonicus.
KEGG pathway gjp00543
Class: Metabolism > Glycan biosynthesis and metabolism

Extracellular polysaccharides or exopolysaccharides (EPS) are diverse macromolecules synthesized by microorganisms and secreted into the surrounding environment. Major parts of biofilms for bacterial communities are formed by exopolysaccharides, such as colonic acid, alginate, Psl polysaccharide, poly-N-acetyl-glucosamine and vibrio polysaccharide. Other examples of EPSs include amylovoran and stewartan in plant-pathogenic bacteria, as well as industrially used xanthan.
